Organism: Marchantia polymorpha
Source: MapMan bin assignment (PLAZA 5.0)

Genes assigned to this bin (1):
- Mapoly0014s0203

MapMan bin: Protein biosynthesis > ribosome biogenesis > large ribosomal subunit (LSU) > LSU proteome > component RPL17
Identifier: 17.1.2.1.17
Parent bin: Protein biosynthesis > ribosome biogenesis > large ribosomal subunit (LSU) > LSU proteome
